Organism: Bombyx mandarina. Proteins placed by automatic annotation (unreviewed entries).

Member: diphthine--ammonia ligase (EC 6.3.1.14). Genes: LOC114246347 (A0A6J2JYW7)
  diphthine-[translation elongation factor 2] + NH4(+) + ATP = diphthamide-[translation elongation factor 2] + AMP + diphosphate + H(+) [RHEA:19753]
Member: 2-(3-amino-3-carboxypropyl)histidine synthase (EC 2.5.1.108). Genes: LOC114247696 (A0A6J2K4I2)
  L-histidyl-[translation elongation factor 2] + S-adenosyl-L-methionine = 2-[(3S)-amino-3-carboxypropyl]-L-histidyl-[translation elongation factor 2] + S-methyl-5'-thioadenosine + H(+) [RHEA:36783]
Member: diphthine methyl ester synthase (EC 2.1.1.314). Genes: LOC114240393 (A0A6J2JBD5)
  2-[(3S)-amino-3-carboxypropyl]-L-histidyl-[translation elongation factor 2] + 4 S-adenosyl-L-methionine = diphthine methyl ester-[translation elongation factor 2] + 4 S-adenosyl-L-homocysteine + 3 H(+) [RHEA:42652]
Other members. Genes: LOC114244045 (A0A6J2JPB9)

Pathway: peptidyl-diphthamide biosynthesis (protein modification) in Bombyx mandarina.
